Glycerol degradation via glycerol kinase pathway in Amycolatopsis vancoresmycina DSM 44592

Class: Polyol metabolism. Proteins placed by automatic annotation (unreviewed entries).

Sub-pathway: sn-glycerol 3-phosphate from glycerol
Step 1 of 1: glycerol kinase (EC 2.7.1.30). Genes: glpK (H480_16730, R1G7H3), glpK (H480_02736, R1GFZ8), glpK (H480_02721, R1I2T7)
  glycerol + ATP = sn-glycerol 3-phosphate + ADP + H(+) [RHEA:21644]
